Organism: Geodermatophilus poikilotrophus. Proteins placed by automatic annotation (unreviewed entries).

Member: diacylglycerol O-acyltransferase (EC 2.3.1.20). Genes: SAMN04488546_0068 (A0A1H9YEP7), SAMN04488546_1340 (A0A1I0BKE2), SAMN04488546_2903 (A0A1I0FNP1)
  an acyl-CoA + a 1,2-diacyl-sn-glycerol = a triacyl-sn-glycerol + CoA [RHEA:10868]

Pathway: triacylglycerol biosynthesis (glycerolipid metabolism) in Geodermatophilus poikilotrophus.
